Gut microbiome atlas model msp_0576: Streptomycin biosynthesis
Organism: unclassified Roseburia (metagenomic species pangenome msp_0576)
7 reactions.
The model file names no subsystems; reactions are grouped by the subsystem or pathway that their identifiers have in BiGG, VMH, KEGG or MetaCyc, so a group may be only a fragment of its pathway.

1. ATP:D-glucose 6-phosphotransferase, EC 2.7.1.1, 2.7.1.2
   ATP + D-Glucose => ADP + D-glucose-6-phosphate  (cytosol)

2. myo-Inositol:NAD+ 2-oxidoreductase, EC 1.1.1.18
   NADH + H+ + 2-Inosose => NAD + L-Inositol  (cytosol)

3. 1D-myo-Inositol 3-phosphate phosphahydrolase, EC 3.1.3.25
   H2O + Inositol 3-phosphate => Phosphate + H+ + L-Inositol  (cytosol)

4. dTTP:alpha-D-glucose-1-phosphate thymidylyltransferase, EC 2.7.7.24, 2.7.7.33
   Glucose-1-phosphate + TTP <=> PPi + dTDPglucose  (cytosol)

5. dTDPglucose 4,6-hydro-lyase, EC 4.2.1.46
   dTDPglucose => H2O + dTDP-4-oxo-6-deoxy-D-glucose  (cytosol)

6. dTDP-4-dehydro-6-deoxy-D-glucose 3,5-epimerase, EC 5.1.3.13
   dTDP-4-oxo-6-deoxy-D-glucose <=> dTDP-4-oxo-L-rhamnose  (cytosol)

7. dTDP-6-deoxy-L-mannose:NADP+ 4-oxidoreductase, EC 1.1.1.133
   NADPH + H+ + dTDP-4-oxo-L-rhamnose => NADP + dTDP-rhamnose  (cytosol)